Pathway: Type I diabetes mellitus - Sorex araneus (European shrew)
KEGG pathway sara04940
Organism: Sorex araneus (European shrew) (Eukaryotes > Animals > Mammals > Eulipotyphla)
Derived from the reference map by orthology, which does not show that the pathway is active here.
Class: Human Diseases > Endocrine and metabolic disease

[Interactions and regulation (reference wiring, genes placed by orthology)]
- CD80/CD86 activates CD28.
- 101537059 [MHC2] group (101537059 [MHC2], 101537584 [MHC2], 101537862 [MHC2], 101538134 [MHC2], 101538664 [MHC2], 101538932 [MHC2], 101539188 [MHC2], 101539716 [MHC2], 101540504 [MHC2], 101540766 [MHC2], 101544551 [MHC2], 101544821 [MHC2], 101557827 [MHC2], 101558101 [MHC2], 101558910 [MHC2], 101559440 [MHC2]) activates 101540478 [TRAV]/101550238 [TRAV]/101538799 [TRBV].
- 101539305 [MHC1] group (101539305 [MHC1], 101539702 [MHC1], 101541316 [MHC1], 101541581 [MHC1], 101542112 [MHC1], 101545992 [MHC1], 101546424 [MHC1], 101546686 [MHC1], 101548018 [MHC1], 101550657 [MHC1], 101551523 [MHC1], 101551788 [MHC1], 101553053 [MHC1], 101555446 [MHC1], 101555963 [MHC1]) activates 101540478 [TRAV]/101550238 [TRAV]/101538799 [TRBV].

[Genes]
- CPE (101554844): carboxypeptidase E [K01294; EC 3.4.17.10]
- 101537026: granzyme B-like [K01353; EC 3.4.21.79]
- 101537294: granzyme B-like [K01353; EC 3.4.21.79]
- 101537553: granzyme B [K01353; EC 3.4.21.79]
- 101537826: granzyme B(G,H)-like [K01353; EC 3.4.21.79]
- 101551388: granzyme B-like [K01353; EC 3.4.21.79]
- 101551660: granzyme B(G,H)-like [K01353; EC 3.4.21.79]
- 101555084: granzyme-like protein 1 [K01353; EC 3.4.21.79]
- 101555357: granzyme B(G,H)-like [K01353; EC 3.4.21.79]
- GAD2 (101544942): glutamate decarboxylase 2 [K01580; EC 4.1.1.15]
- GAD1 (101555433): glutamate decarboxylase 1 isoform X1 [K01580; EC 4.1.1.15]
- TNF (101558664): tumor necrosis factor [K03156]
- 101554325: LOW QUALITY PROTEIN: 60 kDa heat shock protein, mitochondrial-like [K04077; EC 5.6.1.7]
- HSPD1 (101558735): 60 kDa heat shock protein, mitochondrial isoform X1 [K04077; EC 5.6.1.7]
- IL1A (101548664): interleukin-1 alpha [K04383]
- IL1B (101550075): interleukin-1 beta [K04519]
- INS (101545195): insulin [K04526]
- 101551461: insulin [K04526]
- IFNG (101540972): interferon gamma [K04687]
- IL12A (101539403): interleukin-12 subunit alpha [K05406]
- CD80 (101539942): T-lymphocyte activation antigen CD80 [K05412]
- CD86 (101559128): T-lymphocyte activation antigen CD86 [K05413]
- IL12B (101542768): interleukin-12 subunit beta [K05425]
- IL2 (101556429): interleukin-2 [K05429]
- LTA (101547466): lymphotoxin-alpha [K05468]
- CD28 (101543958): T-cell-specific surface glycoprotein CD28 [K06470]
- 101539305: popy Class I histocompatibility antigen, A-1 alpha chain-like [K06751]
- 101539702: HLA class I histocompatibility antigen, B-48 alpha chain-like [K06751]
- 101541316: HLA class I histocompatibility antigen, B-13 alpha chain-like [K06751]
- 101541581: class I histocompatibility antigen, Gogo-B*0103 alpha chain-like [K06751]
- 101542112: patr class I histocompatibility antigen, A-108 alpha chain-like [K06751]
- 101545992: HLA class I histocompatibility antigen, A-24 alpha chain-like [K06751]
- 101546424: HLA class I histocompatibility antigen, Cw-3 alpha chain-like [K06751]
- 101546686: HLA class I histocompatibility antigen, B-37 alpha chain-like [K06751]
- 101548018: patr class I histocompatibility antigen, A-126 alpha chain-like [K06751]
- 101550657: BOLA class I histocompatibility antigen, alpha chain BL3-7-like [K06751]
- 101551523: HLA class I histocompatibility antigen, Cw-15 alpha chain-like [K06751]
- 101551788: patr class I histocompatibility antigen, A-2 alpha chain-like [K06751]
- 101553053: HLA class I histocompatibility antigen, A-30 alpha chain-like [K06751]
- 101555446: patr class I histocompatibility antigen, A-2 alpha chain-like [K06751]
- 101555963: patr class I histocompatibility antigen, A-108 alpha chain-like [K06751]
- 101537059: HLA class II histocompatibility antigen, DQ beta 1 chain-like [K06752]
- 101537584: LOW QUALITY PROTEIN: HLA class II histocompatibility antigen, DQ beta 1 chain-like [K06752]
- 101537862: LOW QUALITY PROTEIN: HLA class II histocompatibility antigen, DQ beta 1 chain-like [K06752]
- 101538134: HLA class II histocompatibility antigen, DQ beta 2 chain-like [K06752]
- 101538664: SLA class II histocompatibility antigen, DQ haplotype C beta chain-like [K06752]
- 101538932: LOW QUALITY PROTEIN: rano class II histocompatibility antigen, A beta chain-like [K06752]
- 101539188: HLA class II histocompatibility antigen, DQ beta 1 chain-like [K06752]
- 101539716: LOW QUALITY PROTEIN: HLA class II histocompatibility antigen, DQ beta 1 chain-like [K06752]
- 101540504: DLA class II histocompatibility antigen, DR-1 beta chain-like [K06752]
- 101540766: HLA class II histocompatibility antigen, DR alpha chain [K06752]
- 101544551: SLA class II histocompatibility antigen, DQ haplotype D alpha chain-like isoform X1 [K06752]
- 101544821: SLA class II histocompatibility antigen, DQ haplotype D alpha chain-like isoform X1 [K06752]
- 101557827: HLA class II histocompatibility antigen, DM alpha chain [K06752]
- 101558101: HLA class II histocompatibility antigen, DM beta chain [K06752]
- 101558910: HLA class II histocompatibility antigen, DQ beta 1 chain-like [K06752]
- 101559440: HLA class II histocompatibility antigen, DQ beta 2 chain-like [K06752]
- PTPRN (101537764): receptor-type tyrosine-protein phosphatase N [K07817; EC 3.1.3.48]
- PTPRN2 (101556026): receptor-type tyrosine-protein phosphatase N [K07817; EC 3.1.3.48]
- PRF1 (101541109): perforin-1 [K07818]
- 101540478: T cell receptor alpha chain V region [K10784]
- 101550238: T cell receptor alpha chain V region [K10784]
- 101538799: T-cell receptor beta chain V region [K10785]
- ICA1 (101543965): islet cell auto antigen 1 [K19863]
